Phosphatidylethanolamine biosynthesis in Paenibacillus paeoniae

Class: Phospholipid metabolism. Proteins placed by automatic annotation (unreviewed entries).

Sub-pathway: phosphatidylethanolamine from CDP-diacylglycerol
Step 2 of 2: phosphatidylserine decarboxylase (EC 4.1.1.65). Genes: psd (DX130_01795, A0A371PI68)
  a 1,2-diacyl-sn-glycero-3-phospho-L-serine + H(+) = a 1,2-diacyl-sn-glycero-3-phosphoethanolamine + CO2 [RHEA:20828]
